Carbon fixation in photosynthetic organisms - Streptococcus porcinus
KEGG pathway spoc00710
Organism: Streptococcus porcinus (Prokaryotes > Bacteria > Bacilli > Streptococcus)
Derived from the reference map by orthology, which does not show that the pathway is active here.
Class: Metabolism > Energy metabolism

[Reductive pentose phosphate cycle (Calvin cycle) (module M00165, partly present)]
(1) CO2 + D-Ribulose 1,5-bisphosphate => 3-Phospho-D-glycerate. Reaction R00024. No gene is listed for this step.
(2) 3-Phospho-D-glycerate => 3-Phospho-D-glyceroyl phosphate. ATP + 3-Phospho-D-glycerate <=> ADP + 3-Phospho-D-glyceroyl phosphate (R01512, EC 2.7.2.3). Catalysed by phosphoglycerate kinase: pgk (NCTC10925_01747).
(3) 3-Phospho-D-glyceroyl phosphate => D-Glyceraldehyde 3-phosphate. D-Glyceraldehyde 3-phosphate + Orthophosphate + NAD+ <=> 3-Phospho-D-glyceroyl phosphate + NADH + H+ (R01061, EC 1.2.1.12). Catalysed by glyceraldehyde 3-phosphate dehydrogenase (phosphorylating): gapA (NCTC10925_01749).
(4) D-Glyceraldehyde 3-phosphate <=> Glycerone phosphate (R01015, EC 5.3.1.1). Catalysed by triosephosphate isomerase (TIM): NCTC10925_00210, tpiA (NCTC10925_01241).
(5) D-Glyceraldehyde 3-phosphate + Glycerone phosphate => D-Fructose 1,6-bisphosphate. D-Fructose 1,6-bisphosphate <=> Glycerone phosphate + D-Glyceraldehyde 3-phosphate (R01068, EC 4.1.2.13). Catalysed by fructose-bisphosphate aldolase, class II: fba_1 (NCTC10925_00209), fba_2 (NCTC10925_00394).
(6) D-Fructose 1,6-bisphosphate => D-Fructose 6-phosphate. D-Fructose 1,6-bisphosphate + H2O <=> D-Fructose 6-phosphate + Orthophosphate (R00762, EC 3.1.3.11). Catalysed by fructose-1,6-bisphosphatase III: fbp (NCTC10925_01228).
(7) D-Fructose 6-phosphate + D-Glyceraldehyde 3-phosphate <=> D-Erythrose 4-phosphate + D-Xylulose 5-phosphate (R01067, EC 2.2.1.1). Catalysed by transketolase: tkt (NCTC10925_01551).
(8) D-Erythrose 4-phosphate + Glycerone phosphate => Sedoheptulose 1,7-bisphosphate. Sedoheptulose 1,7-bisphosphate <=> Glycerone phosphate + D-Erythrose 4-phosphate (R01829, EC 4.1.2.13). Catalysed by fructose-bisphosphate aldolase, class II: fba_1, fba_2.
(9) From the product of step 7: D-Erythrose 4-phosphate + D-Fructose 6-phosphate => Sedoheptulose 7-phosphate + D-Glyceraldehyde 3-phosphate. Sedoheptulose 7-phosphate + D-Glyceraldehyde 3-phosphate <=> D-Erythrose 4-phosphate + D-Fructose 6-phosphate (R08575, EC 2.2.1.2). Catalysed by transaldolase: mipB (NCTC10925_00195), tal_1 (NCTC10925_00339), tal_2 (NCTC10925_01552).
(10) From the product of step 8: Sedoheptulose 1,7-bisphosphate => Sedoheptulose 7-phosphate. Reaction R01845. No gene is listed for this step.
(11) Sedoheptulose 7-phosphate + D-Glyceraldehyde 3-phosphate <=> D-Ribose 5-phosphate + D-Xylulose 5-phosphate (R01641, EC 2.2.1.1). Catalysed by transketolase: tkt.
(12) D-Ribose 5-phosphate <=> D-Ribulose 5-phosphate (R01056, EC 5.3.1.6). Catalysed by ribose 5-phosphate isomerase A: rpiA (NCTC10925_00812).
(13) From the product of step 11: D-Xylulose 5-phosphate => D-Ribulose 5-phosphate. D-Ribulose 5-phosphate <=> D-Xylulose 5-phosphate (R01529, EC 5.1.3.1). Catalysed by ribulose-phosphate 3-epimerase: rpe_1 (NCTC10925_00224), rpe_2 (NCTC10925_01758).
(14) D-Ribulose 5-phosphate => D-Ribulose 1,5-bisphosphate. Reaction R01523. No gene is listed for this step.

[C4-dicarboxylic acid cycle, phosphoenolpyruvate carboxykinase type (module M00170, partly present)]
(1) Phosphoenolpyruvate => Oxaloacetate. Orthophosphate + Oxaloacetate <=> H2O + Phosphoenolpyruvate + CO2 (R00345, EC 4.1.1.31). Catalysed by phosphoenolpyruvate carboxylase: ppc (NCTC10925_01244).
(2) Oxaloacetate <=> L-Aspartate. Reaction R00355. No gene is listed for this step.
(3) L-Aspartate <=> Oxaloacetate. Reaction R00355. No gene is listed for this step.
(4) Oxaloacetate => Phosphoenolpyruvate. ATP + Oxaloacetate <=> ADP + Phosphoenolpyruvate + CO2 (R00341, EC 4.1.1.49). Catalysed by phosphoenolpyruvate carboxykinase (ATP): NCTC10925_01690.

[Further reactions]
- Pyruvate => Phosphoenolpyruvate. ATP + Pyruvate + Orthophosphate <=> AMP + Phosphoenolpyruvate + Diphosphate (R00206, EC 2.7.9.1). Catalysed by pyruvate, orthophosphate dikinase: ppdK (NCTC10925_01634).
